# Sim1
Organism: Mus musculus (translated from human by orthology)
Identifier: Q61045
Protein name: Single-minded homolog 1

Regulation collected from pathway and interaction resources:
Ar (Androgen receptor) regulates transcription of Sim1 [HTRIdb; PMID 20610535]
Arnt (Aryl hydrocarbon receptor nuclear translocator) induces transcription of Sim1 [ExTRI, NTNU.Curated; PMID 14660629]
Dnmt3a (DNA (cytosine-5)-methyltransferase 3A) represses transcription of Sim1 [GOA; PMID 23042785]
Foxp3 (Forkhead box protein P3) regulates transcription of Sim1 [HTRIdb; PMID 20554955]
Wt1 represses transcription of Sim1 [GOA; PMID 23042785]